UMP biosynthesis via de novo pathway in Anaerococcus lactolyticus ATCC 51172

Class: Pyrimidine metabolism. Proteins placed by automatic annotation (unreviewed entries).

Sub-pathway: (S)-dihydroorotate from bicarbonate
Step 2 of 3: aspartate carbamoyltransferase (EC 2.1.3.2). Genes: pyrB (HMPREF0072_0251, C2BD31)
  carbamoyl phosphate + L-aspartate = N-carbamoyl-L-aspartate + phosphate + H(+) [RHEA:20013]

Sub-pathway: UMP from orotate
Step 1 of 2: orotate phosphoribosyltransferase (EC 2.4.2.10). Genes: pyrE (HMPREF0072_0257, C2BD37)
  orotidine 5'-phosphate + diphosphate = orotate + 5-phospho-alpha-D-ribose 1-diphosphate [RHEA:10380]
Step 2 of 2: orotidine-5'-phosphate decarboxylase (EC 4.1.1.23). Genes: pyrF (HMPREF0072_0254, C2BD34)
  orotidine 5'-phosphate + H(+) = UMP + CO2 [RHEA:11596]

Not placed at a step:
Member. Genes: pyrD (HMPREF0072_0256, C2BD36)
  (S)-dihydroorotate + A = orotate + AH2 [RHEA:18073]
